L-asparagine biosynthesis in Lawsonibacter hominis

Class: Amino-acid biosynthesis. Proteins placed by automatic annotation (unreviewed entries).

Sub-pathway: L-asparagine from L-aspartate (ammonia route)
Step 1 of 1: aspartate--ammonia ligase (EC 6.3.1.1). Genes: asnA (H8S57_10550, A0A8J6J7H8)
  L-aspartate + NH4(+) + ATP = L-asparagine + AMP + diphosphate + H(+) [RHEA:11372]
